A KEGG organism pathway
Organism: Mesomycoplasma hyopneumoniae 232 (Prokaryotes > Bacteria > Mycoplasmatota > Mesomycoplasma)
The steps and any description are KEGG's general ones. This genome's genes are matched to them by orthology.

## Reactions
- Phosphatidate => CDP-diacylglycerol. CTP + Phosphatidate <=> Diphosphate + CDP-diacylglycerol (R01799, EC 2.7.7.41). Catalysed by phosphatidate cytidylyltransferase: cdsA (mhp550).
- sn-Glycero-3-phosphocholine => sn-Glycerol 3-phosphate + Choline. sn-Glycero-3-phosphocholine + H2O <=> Choline + sn-Glycerol 3-phosphate (R01030, EC 3.1.4.46). Catalysed by glycerophosphoryl diester phosphodiesterase: glpQ (mhp317).
- 1-Acyl-sn-glycerol 3-phosphate => Phosphatidate. Phosphatidate + CoA <=> 1-Acyl-sn-glycerol 3-phosphate + Acyl-CoA (R02241, EC 2.3.1.51). Catalysed by 1-acyl-sn-glycerol-3-phosphate acyltransferase: mhp652.
- sn-Glycero-3-phosphoethanolamine => Ethanolamine + sn-Glycerol 3-phosphate. sn-Glycero-3-phosphoethanolamine + H2O <=> Ethanolamine + sn-Glycerol 3-phosphate (R01470, EC 3.1.4.46). Catalysed by glycerophosphoryl diester phosphodiesterase: glpQ.
- CDP-diacylglycerol => Phosphatidylglycerophosphate. CDP-diacylglycerol + sn-Glycerol 3-phosphate <=> CMP + Phosphatidylglycerophosphate (R01801, EC 2.7.8.5). Catalysed by CDP-diacylglycerol---glycerol-3-phosphate 3-phosphatidyltransferase: psgA (mhp099).
- Phosphatidylglycerol => Cardiolipin. 2 Phosphatidylglycerol <=> Cardiolipin + Glycerol (R07390, EC 2.7.8.-). Catalysed by cardiolipin synthase A/B: cls (mhp040).

This pathway is Glycerophospholipid metabolism - Mesomycoplasma hyopneumoniae 232.
KEGG pathway mhy00564
Class: Metabolism > Lipid metabolism
